Murein Recycling in Maledivibacter halophilus M1
Subsystem of EMBL GEMs Maledivibacter halophilus M1, a genome-scale metabolic model of Maledivibacter halophilus M1. It holds 8 reactions and 18 genes.
The model file names no subsystems; reactions are grouped by the subsystem or pathway that their identifiers have in BiGG, VMH, KEGG or MetaCyc, so a group may be only a fragment of its pathway.

- H2O + Two disacharide linked murein units, tripeptide crosslinked tripeptide (A2pm->A2pm) (middle of chain) -> Two linked disacharide tripeptide murein units (uncrosslinked, middle of chain) in the periplasm. Murein L,D-endopeptidase (murein3px3p) (periplasm), encoded by WP_079490061.1 or WP_079491115.1 or WP_079492392.1 or WP_079492995.1 or WP_079495426.1.
- Two linked disacharide tripeptide murein units (uncrosslinked, middle of chain) -> 2 N-Acetyl-D-glucosamine(anhydrous)N-Acetylmuramyl-tripeptide in the periplasm. Murein lytic transglycosylase (murein3p3p) (periplasm), encoded by WP_079490875.1 or WP_079491155.1.
- N-Acetyl-D-glucosamine(anhydrous)N-Acetylmuramyl-tripeptide + H2O -> L-alanine-D-glutamate-meso-2,6-diaminoheptanedioate + N-Acetyl-D-glucosamine(anhydrous)N-Acetylmuramic acid in the periplasm. N-Acetyl-D-glucosamine(anhydrous)N-Acetylmuramyl-tripeptide amidase (periplasm), encoded by WP_079489365.1.
- ATP [cytosol] + H2O [cytosol] + L-alanine-D-glutamate-meso-2,6-diaminoheptanedioate [periplasm] -> L-alanine-D-glutamate-meso-2,6-diaminoheptanedioate [cytosol] + ADP [cytosol] + H+ [cytosol] + Phosphate [cytosol]. Tripeptide (LalaDgluMdap) transport via ABC system (periplasm), encoded by (WP_079488935.1 and WP_079489967.1 and WP_079494806.1 and WP_079494829.1 and WP_079494831.1) or (WP_079489967.1 and WP_079494806.1 and WP_079494827.1 and WP_079494829.1 and WP_079494831.1) or (WP_079493007.1 and WP_079494806.1 and WP_079494829.1 and WP_079494831.1 and WP_079496050.1) or (WP_079494500.1 and WP_079494806.1 and WP_079494827.1 and WP_079494829.1 and WP_079494831.1) or (WP_079494806.1 and WP_079494827.1 and WP_079494829.1 and WP_079494831.1 and WP_079496050.1).
- L-alanine-D-glutamate-meso-2,6-diaminoheptanedioate + H2O -> Meso-2,6-Diaminoheptanedioate + L-alanine-D-glutamate in the cytosol. L-alanyl-gamma-D-glutamyl-meso-diaminopimelate hydrolase, no gene assigned.
- L-alanine-D-glutamate <-> L-alanine-L-glutamate in the cytosol. L-alanyl-gamma-glutamate epimerase (EC 5.1.1.20), no gene assigned.
- L-alanine-L-glutamate + H2O -> L-Alanine + L-Glutamate in the cytosol. L-alanyl-gamma-L-glutamate peptidase (EC 3.4.13.18), encoded by WP_079493957.1.
- L-alanine-D-glutamate-meso-2,6-diaminoheptanedioate + ATP + UDP-N-acetylmuramate -> ADP + H+ + Phosphate + UDP-N-acetylmuramoyl-L-alanyl-D-gamma-glutamyl-meso-2,6-diaminopimelate in the cytosol. UDP-N-acetylmuramate:L-alanyl-gamma-D-glutamyl-meso-diaminopimelate ligase, no gene assigned.

Genes: WP_079488935.1, WP_079489967.1, WP_079494806.1, WP_079494829.1, WP_079494831.1, WP_079494827.1, WP_079493007.1, WP_079496050.1, WP_079494500.1, WP_079489365.1, WP_079493957.1, WP_079490061.1, WP_079491115.1, WP_079492392.1, WP_079492995.1, WP_079495426.1, WP_079490875.1, WP_079491155.1